Reactions with no subsystem in Paeniclostridium sordellii SSCC18838
Subsystem of AGORA2 Paeniclostridium sordellii SSCC18838, a genome-scale metabolic model of Paeniclostridium sordellii SSCC18838, version 2.01. It holds 1 reaction.

1. bio1
   0.0030965 10-Formyltetrahydrofolate + 0.0030965 2-Demethylmenaquinone 8 + 0.0030965 5-Methyltetrahydrofolate + 0.0030965 acyl carrier protein + 0.025011 Peptidoglycan polymer (n subunits) + 0.0030965 Adenosylcobalamin + 0.42793 L-alanine + 0.0030965 S-Adenosyl-L-methionine + 0.2467 L-arginine + 0.20083 L-asparagine + 0.20083 L-aspartate + 40.1102 ATP + 0.0030965 calcium(2+) + 0.0030965 Chloride + 0.010648 cardiolipin (tetraoctadecanoyl, n-C18:0) + 0.010648 cardiolipin (14-methyl-hexadecanoyl, anteiso-C17) + 0.010648 cardiolipin (15-methyl-hexadecanoyl, iso-C17) + 0.0030965 CoA + 0.0030965 Co2+ + 0.084104 CTP + 0.0030965 Cu2+ + 0.076147 L-cysteine + 0.023283 dATP + 0.008766 dCTP + 0.008766 dGTP + DNA replication + 0.023283 dTTP + 0.0030965 FAD + 0.0030965 Fe2+ + 0.0030965 Fe3+ + 0.21909 L-glutamine + 0.21909 L-glutamate + 0.50987 Glycine + 0.001806 glycerol teichoic acid (n=45), linked, unsubstituted + 0.001806 glycerol teichoic acid (n=45), linked, D-ala substituted + 0.001806 glycerol teichoic acid (n=45), linked, glucose substituted + 0.0030965 Reduced glutathione + 0.13541 GTP + 35.5403 H2O + 0.079264 L-histidine + 0.2418 L-isoleucine + 0.0030965 potassium + 0.37539 L-leucine + 0.28544 L-lysine + 0.1278 L-methionine + 0.0030965 magnesium + 0.0030965 Mn2+ + 0.0030965 Menaquinone 8 + 0.0030965 NAD+ + 0.0030965 NADP+ + 0.010648 phosphatidylethanolamine (dioctadecanoyl, n-C18:0) + 0.010648 Phosphatidylethanolamine (14-methyl-hexadecanoyl, anteiso-C17) + 0.010648 Phosphatidylethanolamine (15-methyl-hexadecanoyl, iso-C17) + 0.010648 Phosphatidylglycerol (dioctadecanoyl, n-C18:0) + 0.010648 Phosphatidylglycerol (14-methyl-hexadecanoyl, anteiso-C17) + 0.010648 Phosphatidylglycerol (15-methyl-hexadecanoyl, iso-C17) + 0.15452 L-phenylalanine + 0.0030965 Protoheme + 0.18435 L-proline + Protein biosynthesis + 0.0030965 Putrescine + 0.0030965 Pyridoxal 5-phosphate + 0.0030965 Ubiquinone-8 + 0.0030965 Riboflavin + RNA transcription + 0.17946 L-serine + 0.0030965 Siroheme + 0.0030965 sulfate + 0.0030965 Spermidine + 0.001885 minor teichoic acid (acetylgalactosamine glucose phosphate, n=30) + 0.001806 teichuronic acid (GlcA + GalNac, 45 repeating unit) + 0.0030965 5,6,7,8-Tetrahydrofolate + 0.0030965 Thiamine diphosphate + 0.21107 L-threonine + 0.047202 L-tryptophan + 0.12068 L-tyrosine + 0.025011 Undecaprenyl diphosphate + 0.001806 UDP-D-glucuronate + 0.090832 UTP + 0.35223 L-valine + 0.0030965 Zinc => 0.025011 Peptidoglycan polymer (n-1 subunits) + 40 ADP + 0.0030965 apoprotein + Produced biomass + 0.0030965 Cobinamide + 0.0030965 5,6-Dimethylbenzimidazole + 40 H+ + 39.9969 phosphate + 0.48462 Diphosphate  (cytoplasm)